Tricarboxylic acid cycle in Paraburkholderia steynii

Class: Carbohydrate metabolism. Proteins placed by automatic annotation (unreviewed entries).

Sub-pathway: isocitrate from oxaloacetate
Step 1 of 2: citrate synthase (unknown stereospecificity) (EC 2.3.3.16); citrate (Si)-synthase (EC 2.3.3.1). Genes: BZM27_47035 (A0A4R0X0T2), BZM27_21880 (A0A4R0XIU6), SAMN04487926_1242 (A0A7Z7BDU0), SAMN04487926_1341 (A0A7Z7BHH6)
  oxaloacetate + acetyl-CoA + H2O = citrate + CoA + H(+) [RHEA:16845]
Step 1 of 2: citrate synthase (unknown stereospecificity) (EC 2.3.3.16); citrate (Si)-synthase (EC 2.3.3.1); 2-methylcitrate synthase (EC 2.3.3.5). Genes: BZM27_54105 (A0A4R0X779), SAMN04487926_12374 (A0A7Z7BCN4), SAMN04487926_1566 (A0A7Z7BL25)
  oxaloacetate + acetyl-CoA + H2O = citrate + CoA + H(+) [RHEA:16845]
  propanoyl-CoA + oxaloacetate + H2O = (2S,3S)-2-methylcitrate + CoA + H(+) [RHEA:23780]
Step 2 of 2: aconitate hydratase (EC 4.2.1.3); 2-methylisocitrate dehydratase (EC 4.2.1.99). Genes: BZM27_26340 (A0A4R0XCP3), SAMN04487926_116184 (A0A7Z7BAG9), SAMN04487926_1569 (A0A7Z7BL58)
  citrate = D-threo-isocitrate [RHEA:10336]
  (2S,3R)-3-hydroxybutane-1,2,3-tricarboxylate = 2-methyl-cis-aconitate + H2O [RHEA:17941]

Sub-pathway: succinate from succinyl-CoA (ligase route)
Step 1 of 1: succinate--CoA ligase (ADP-forming) (EC 6.2.1.5); succinate--CoA ligase (GDP-forming) (EC 6.2.1.4). Genes: sucC (BZM27_30125, A0A4R0X7B3), sucD (BZM27_14090, A0A4R0XCQ0), sucC (BZM27_11875, A0A4R0XDJ9), sucC (BZM27_14085, A0A4R0XH22), sucD (BZM27_11870, A0A4R0XI70), sucD (SAMN04487926_103257, A0A7Z7B471), sucC (SAMN04487926_103256, A0A7Z7B4R4), sucD (SAMN04487926_104338, A0A7Z7FFT1), sucC (SAMN04487926_104339, A0A7Z7FHC4)
  succinate + ATP + CoA = succinyl-CoA + ADP + phosphate [RHEA:17661]
  GTP + succinate + CoA = succinyl-CoA + GDP + phosphate [RHEA:22120]

Sub-pathway: fumarate from succinate (eukaryal route)
Step 1 of 1: succinate dehydrogenase (EC 1.3.5.1). Genes: BZM27_51320 (A0A4R0WZC4)
  a quinone + succinate = fumarate + a quinol [RHEA:40523]

Sub-pathway: (S)-malate from fumarate
Step 1 of 1: fumarate hydratase (EC 4.2.1.2). Genes: fumC (SAMN04487926_101614, A0A7Z7FEE9)
  (S)-malate = fumarate + H2O [RHEA:12460]

Not placed at a step:
Other members. Genes: BZM27_51315 (A0A4R0X3X3), BZM27_20785 (A0A4R0XAU1), BZM27_37195 (A0A4R0XD26), SAMN04487926_102168 (A0A7Z7B199), SAMN04487926_10345 (A0A7Z7B212), SAMN04487926_10360 (A0A7Z7B221), SAMN04487926_109278 (A0A7Z7B708), SAMN04487926_114108 (A0A7Z7B9C5), SAMN04487926_11936 (A0A7Z7BCH5), SAMN04487926_1516 (A0A7Z7BKA0), SAMN04487926_15910 (A0A7Z7BLJ6)
